Isopentenyl diphosphate biosynthesis via mevalonate pathway in Pelagomonas calceolata

Class: Isoprenoid biosynthesis. Proteins placed by automatic annotation (unreviewed entries).

Sub-pathway: isopentenyl diphosphate from (R)-mevalonate
Step 1 of 3: mevalonate kinase (EC 2.7.1.36). Genes: PECAL_1P28800 (A0A7S4E2C1)
  (R)-mevalonate + ATP = (R)-5-phosphomevalonate + ADP + H(+) [RHEA:17065]

Not placed at a step:
Other members. Genes: PECAL_1P32380 (A0A8J2WTN3)
